Oxidative phosphorylation in Prochlorococcus marinus str. MIT 9211

Class: Energy metabolism. Proteins placed by automatic annotation (unreviewed entries).

Member: cytochrome-c oxidase (EC 7.1.1.9). Genes: cyoB (P9211_04421, A9BE63)
  4 Fe(II)-[cytochrome c] + O2 + 8 H(+)(in) = 4 Fe(III)-[cytochrome c] + 2 H2O + 4 H(+)(out) [RHEA:11436]
